Organism: Capsicum annuum

Inferred computationally, by protein orthology, from the curated rice pathway; names of forms and residue numbers follow that pathway's proteins.

Steps (the source gives no order; links and order are inferred where one step's product is used by another):

1. PIN2 [endosome] PIN2 [plasma membrane]
Reaction: PIN2 (T459_18684) [endosome] → T459_18684 [plasma membrane]
Activated by: Homologues of VLN2 [cytosol]
Where:
  Homologues of VLN2 = any of VLN2 (T459_26589), VLN2 (T459_13668)
Next: step 2

2. Auxin efflux transport (plasma membrane)
Reaction: IAA(-) [cytosol] → IAA(-) [periplasmic space]
Enzyme or catalyst: T459_18684 [plasma membrane]
Where:
  IAA(-) = indole-3-acetate
Follows, from another pathway: Polar auxin transport

Participating genes (3): T459_13668, T459_18684, T459_26589

Name of the pathway: Gravity sensing and statolith sedimentation
Plant Reactome R-CAN-9924494; GO: gravitropism (GO:0009630)

Parent pathway: Root gravitropism; Shoot gravitropism: development, growth, and architecture of shoot in response to gravity